MapMan bin: External stimuli response > pathogen > effector-triggered immunity (ETI) network > RIN4-RPM1 immune signalling
Species: Oryza sativa ssp. japonica
Database: MapMan bin assignment (PLAZA 5.0)
Identifier: 26.9.2.2
Parent bin: External stimuli response > pathogen > effector-triggered immunity (ETI) network
Child terms with annotated genes: External stimuli response > pathogen > effector-triggered immunity (ETI) network > RIN4-RPM1 immune signalling > RPM1-interacting factor (RIN4) (3); External stimuli response > pathogen > effector-triggered immunity (ETI) network > RIN4-RPM1 immune signalling > RIN4-protein kinase (RIPK) (1); External stimuli response > pathogen > effector-triggered immunity (ETI) network > RIN4-RPM1 immune signalling > RIN4-regulatory factor (GCN4) (1)

External stimuli response > pathogen > effector-triggered immunity (ETI) network > RIN4-RPM1 immune signalling > RPM1-interacting factor (RIN4) (3):
LOC4334782, LOC4335624, LOC4346097

External stimuli response > pathogen > effector-triggered immunity (ETI) network > RIN4-RPM1 immune signalling > RIN4-protein kinase (RIPK) (1):
LOC4331822

External stimuli response > pathogen > effector-triggered immunity (ETI) network > RIN4-RPM1 immune signalling > RIN4-regulatory factor (GCN4) (1):
- LOC4333216 (ABC transporter F family member 4)
